Organism: Actinidia chinensis
Source: MapMan bin assignment (PLAZA 5.0)

Genes assigned to this bin (1):
- Actinidia09507

MapMan bin: Protein modification > S-nitrosylation > S-nitrosoglutathione reductase (GSNOR)
Identifier: 18.7.1
Parent bin: Protein modification > S-nitrosylation
